Target: Rpl15
Organism: Mus musculus (translated from human by orthology)
Evidence: text mining, prediction, high-throughput screens or automatic expansion of pathway diagrams; not curated as such by hand
Identifier: Q9CZM2
Protein name: Large ribosomal subunit protein eL15

Text-mined or predicted regulation:
Myc (Myc proto-oncogene protein) regulates transcription of Rpl15 [ENCODE-proximal, HTRIdb, RegNetwork, TRED, DoRothEA confidence D; PMID 18414489]
Transcription factors without a cited paper, each regulates transcription of Rpl15: Brf2, Hmgn3, Pax6, Zbtb11 [ReMap, DoRothEA confidence D]; E2f1, E2f4, Egr1, Ets1, Hnf4a [PAZAR, DoRothEA confidence D]; Ep300 [ENCODE-distal]; Gtf2b, Tbp [ENCODE-proximal]; Sp1 [RegNetwork, TRED, DoRothEA confidence D]